A KEGG organism pathway
Organism: Nitratireductor mangrovi (Prokaryotes > Bacteria > Alphaproteobacteria > Nitratireductor)
The steps and any description are KEGG's general ones. This genome's genes are matched to them by orthology.

Reactions:
  1,2-Dichloroethane => 2-Chloroethanol. 1,2-Dichloroethane + H2O <=> 2-Chloroethanol + Hydrochloric acid (R05284, EC 3.8.1.5). Catalysed by haloalkane dehalogenase: FQ775_06215.
  Chloroacetaldehyde => Chloroacetic acid. Chloroacetaldehyde + NAD+ + H2O <=> Chloroacetic acid + NADH + H+ (R05286, EC 1.2.1.3). Catalysed by aldehyde dehydrogenase (NAD+): FQ775_07030, FQ775_09690, FQ775_10460, FQ775_15400.
  Chloroacetic acid => Glycolate. Chloroacetic acid + H2O <=> Glycolate + Hydrochloric acid (R05287, EC 3.8.1.2, 3.8.1.3). Catalysed by 2-haloacid dehalogenase: FQ775_12210; haloacetate dehalogenase: FQ775_14280.
  trans-1,3-Dichloropropene => trans-3-Chloro-2-propene-1-ol. trans-1,3-Dichloropropene + H2O <=> trans-3-Chloro-2-propene-1-ol + Hydrochloric acid (R05367, EC 3.8.1.5). Catalysed by haloalkane dehalogenase: FQ775_06215.
  trans-3-Chloro-2-propene-1-ol => trans-3-Chloroallyl aldehyde. trans-3-Chloro-2-propene-1-ol + NAD+ <=> trans-3-Chloroallyl aldehyde + NADH + H+ (R05233, EC 1.1.1.1). Catalysed by S-(hydroxymethyl)glutathione dehydrogenase / alcohol dehydrogenase: FQ775_17345, FQ775_20720, FQ775_21860; alcohol dehydrogenase, propanol-preferring: FQ775_04385.
  trans-3-Chloroallyl aldehyde => trans-3-Chloroacrylic acid. trans-3-Chloroallyl aldehyde + H2O <=> trans-3-Chloroacrylic acid + 2 H+ (R05237, EC 1.2.1.3). Catalysed by aldehyde dehydrogenase (NAD+): FQ775_07030, FQ775_09690, FQ775_10460, FQ775_15400.
  cis-1,3-Dichloropropene => cis-3-Chloro-2-propene-1-ol. cis-1,3-Dichloropropene + H2O <=> cis-3-Chloro-2-propene-1-ol + Hydrochloric acid (R05368, EC 3.8.1.5). Catalysed by haloalkane dehalogenase: FQ775_06215.
  cis-3-Chloro-2-propene-1-ol => cis-3-Chloroallyl aldehyde. cis-3-Chloro-2-propene-1-ol + NAD+ <=> cis-3-Chloroallyl aldehyde + NADH + H+ (R05234, EC 1.1.1.1). Catalysed by S-(hydroxymethyl)glutathione dehydrogenase / alcohol dehydrogenase: FQ775_17345, FQ775_20720, FQ775_21860; alcohol dehydrogenase, propanol-preferring: FQ775_04385.
  cis-3-Chloroallyl aldehyde => cis-3-Chloroacrylic acid. cis-3-Chloroallyl aldehyde + H2O <=> cis-3-Chloroacrylic acid + 2 H+ (R05238, EC 1.2.1.3). Catalysed by aldehyde dehydrogenase (NAD+): FQ775_07030, FQ775_09690, FQ775_10460, FQ775_15400.

This pathway is Chloroalkane and chloroalkene degradation - Nitratireductor mangrovi.
KEGG pathway niy00625
Class: Metabolism > Xenobiotics biodegradation and metabolism
